One subsystem of EMBL GEMs Streptomyces radiopugnans CGMCC 4 3519, a genome-scale metabolic model of Streptomyces radiopugnans CGMCC 4 3519: 13 reactions and 22 genes.
The model file names no subsystems; reactions are grouped by the subsystem or pathway that their identifiers have in BiGG, VMH, KEGG or MetaCyc, so a group may be only a fragment of its pathway.

1. Aspartate kinase, EC 2.7.2.4
   L-Aspartate + ATP ⇌ 4-Phospho-L-aspartate + ADP  (cytosol)
   Genes: WP_093657369.1

2. Aspartate-semialdehyde dehydrogenase, EC 1.2.1.11
   L-Aspartate 4-semialdehyde + Nicotinamide adenine dinucleotide phosphate + Phosphate ⇌ 4-Phospho-L-aspartate + H+ + Nicotinamide adenine dinucleotide phosphate - reduced  (cytosol)
   Genes: WP_093657371.1 or WP_093662888.1

3. L-allo-threonine dehydrogenase, EC 1.1.1.381
   L-Allo-threonine + Nicotinamide adenine dinucleotide phosphate ⇌ L-2-Amino-3-oxobutanoate + H+ + Nicotinamide adenine dinucleotide phosphate - reduced  (cytosol)
   Genes: WP_093659119.1 or WP_093660400.1

4. Homoserine dehydrogenase (NADPH), EC 1.1.1.3
   L-Homoserine + Nicotinamide adenine dinucleotide phosphate ⇌ L-Aspartate 4-semialdehyde + H+ + Nicotinamide adenine dinucleotide phosphate - reduced  (cytosol)
   Genes: WP_093661967.1

5. Dihydrodipicolinate synthase
   L-Aspartate 4-semialdehyde + Pyruvate → 2,3-Dihydrodipicolinate + H+ + 2 H2O  (cytosol)
   Genes: WP_093655427.1 or WP_093662287.1 or WP_093663262.1

6. Dihydrodipicolinate reductase (NADPH), EC 1.3.1.26
   2,3-Dihydrodipicolinate + H+ + Nicotinamide adenine dinucleotide phosphate - reduced → Nicotinamide adenine dinucleotide phosphate + 2,3,4,5-Tetrahydrodipicolinate  (cytosol)
   Genes: WP_093662277.1

7. Tetrahydrodipicolinate succinylase, EC 2.3.1.117
   H2O + Succinyl-CoA + 2,3,4,5-Tetrahydrodipicolinate → Coenzyme A + N-Succinyl-2-L-amino-6-oxoheptanedioate  (cytosol)
   Genes: WP_093655409.1

8. Succinyldiaminopimelate transaminase, EC 2.6.1.17
   2-Oxoglutarate + N-Succinyl-LL-2,6-diaminoheptanedioate ⇌ L-Glutamate + N-Succinyl-2-L-amino-6-oxoheptanedioate  (cytosol)
   Genes: WP_093661228.1 or WP_093663057.1

9. Homoserine kinase, EC 2.7.1.39
   ATP + L-Homoserine → ADP + H+ + O-Phospho-L-homoserine  (cytosol)
   Genes: WP_093661963.1

10. Threonine synthase, EC 4.2.3.1
   H2O + O-Phospho-L-homoserine → Phosphate + L-Threonine  (cytosol)
   Genes: WP_093658903.1 or WP_093661965.1

11. Succinyl-diaminopimelate desuccinylase, EC 3.5.1.18
   H2O + N-Succinyl-LL-2,6-diaminoheptanedioate → LL-2,6-Diaminoheptanedioate + Succinate  (cytosol)
   Genes: WP_093660015.1 or WP_093661234.1

12. Diaminopimelate epimerase, EC 5.1.1.7
   LL-2,6-Diaminoheptanedioate ⇌ Meso-2,6-Diaminoheptanedioate  (cytosol)
   Genes: WP_093662643.1

13. Diaminopimelate decarboxylase, EC 4.1.1.20
   Meso-2,6-Diaminoheptanedioate + H+ → CO2 + L-Lysine  (cytosol)
   Genes: WP_093657738.1 or WP_093660962.1 or WP_093661969.1

Subsystem: Threonine and Lysine Metabolism